Organism: Actinia tenebrosa. Proteins placed by automatic annotation (unreviewed entries).

Member: tRNA carboxymethyluridine synthase (EC 2.3.1.311). Genes: LOC116305636 (A0A6P8IWK5)
  uridine(34) in tRNA + acetyl-CoA + S-adenosyl-L-methionine + H2O = 5-(carboxymethyl)uridine(34) in tRNA + 5'-deoxyadenosine + L-methionine + CoA + 2 H(+) [RHEA:61020]
Other members. Genes: LOC116286960 (A0A6P8H9K2), LOC116290578 (A0A6P8HLL3), LOC116293326 (A0A6P8HNL3), LOC116291419 (A0A6P8HP67), LOC116295849 (A0A6P8HTE1), LOC116294966 (A0A6P8HTG4), LOC116297908 (A0A6P8I0G2), LOC116297640 (A0A6P8I1V3), LOC116299629 (A0A6P8I6F3)

Pathway: 5-methoxycarbonylmethyl-2-thiouridine-tRNA biosynthesis (trna modification) in Actinia tenebrosa.
